Cobalamin transport and metabolism - Corynebacterium callunae
KEGG pathway ccn04980
Organism: Corynebacterium callunae (Prokaryotes > Bacteria > Actinomycetota > Corynebacterium)
Projected from a reference pathway through KEGG orthologs, so not all of it need apply to this organism.
Class: Organismal Systems > Digestive system

## Interactions and regulation (reference wiring, genes placed by orthology)
* H924_10725 [MMAB] activates Cob(II)alamin by binding.

## Genes
* H924_10725: hypothetical protein [K00798; EC 2.5.1.17]
* H924_06925: methionine synthase I cobalamin-binding subunit [K00548; EC 2.1.1.13]
